Acetoin degradation in Lentzea flaviverrucosa

Class: Ketone degradation. Proteins placed by automatic annotation (unreviewed entries).

Other members. Genes: SAMN05216195_121121 (A0A1H9XX79)
